Pathway: RNA polymerase - Candidatus Kinetoplastidibacterium galati
KEGG pathway kga03020
Organism: Candidatus Kinetoplastidibacterium galati (Prokaryotes > Bacteria > Betaproteobacteria > Kinetoplastidibacterium)
The steps and any description are KEGG's general ones. This genome's genes are matched to them by orthology.
Class: Genetic Information Processing > Transcription

## Genes
ST1E_0164: DNA-directed RNA polymerase subunit alpha [K03040; EC 2.7.7.6]
ST1E_0200: DNA-directed RNA polymerase subunit beta [K03043; EC 2.7.7.6]
ST1E_0198: DNA-directed RNA polymerase subunit beta' [K03046; EC 2.7.7.6]
ST1E_0577: DNA-directed RNA polymerase subunit omega [K03060; EC 2.7.7.6]
